evm.TU.supercontig_12.251 targets (part 1 of 2)
Carica papaya, PlantRegMap

Method: promoter scan with the factor's binding motif, no further support

Genes with the motif in their promoter (2027):
evm.TU.supercontig_242.2 evm.TU.supercontig_3.2 evm.TU.supercontig_52.42 evm.TU.supercontig_13.37 evm.TU.contig_34837 evm.TU.supercontig_56.50 evm.TU.supercontig_44.142 evm.TU.supercontig_648.1 evm.TU.supercontig_95.14 evm.TU.supercontig_74.11 evm.TU.supercontig_152.70 evm.TU.supercontig_13.212 evm.TU.supercontig_3863.1 evm.TU.supercontig_85.38 evm.TU.supercontig_36.32 evm.TU.supercontig_1156.3 evm.TU.supercontig_58.63 evm.TU.supercontig_62.34 evm.TU.supercontig_37.113 evm.TU.contig_42974 evm.TU.supercontig_132.17 evm.TU.supercontig_59.84 evm.TU.supercontig_162.12 evm.TU.supercontig_2.82 evm.TU.supercontig_60.60
evm.TU.supercontig_3.16 evm.TU.supercontig_49.48 evm.TU.supercontig_56.76 evm.TU.supercontig_877.1 evm.TU.supercontig_64.42 evm.TU.supercontig_157.21 evm.TU.supercontig_157.29 evm.TU.supercontig_126.18 evm.TU.supercontig_5.116 evm.TU.supercontig_64.44 evm.TU.supercontig_151.46 evm.TU.supercontig_111.39 evm.TU.supercontig_1.331 evm.TU.supercontig_2.32 evm.TU.supercontig_116.64 evm.TU.supercontig_10.152 evm.TU.supercontig_64.123 evm.TU.supercontig_136.45 evm.TU.supercontig_53.26 evm.TU.supercontig_52.85 evm.TU.supercontig_30.103 evm.TU.supercontig_5.254 evm.TU.supercontig_6.293 evm.TU.supercontig_129.49 evm.TU.contig_47433
evm.TU.supercontig_1080.3 evm.TU.supercontig_3.460 evm.TU.supercontig_1.147 evm.TU.supercontig_8.290 evm.TU.supercontig_621.4 evm.TU.supercontig_98.15 evm.TU.supercontig_3.325 evm.TU.supercontig_59.5 evm.TU.supercontig_14.89 evm.TU.supercontig_1123.2 evm.TU.supercontig_2259.1 evm.TU.supercontig_6.185 evm.TU.supercontig_8.307 evm.TU.supercontig_170.33 evm.TU.supercontig_170.17 evm.TU.supercontig_12.292 evm.TU.supercontig_117.86 evm.TU.supercontig_6.259 evm.TU.supercontig_14.105 evm.TU.contig_47483 evm.TU.supercontig_480.4 evm.TU.supercontig_46.49 evm.TU.supercontig_73.48 evm.TU.supercontig_14.193 evm.TU.supercontig_131.1
evm.TU.supercontig_199.18 evm.TU.supercontig_1212.1 evm.TU.supercontig_49.154 evm.TU.supercontig_46.9 evm.TU.supercontig_23.158 evm.TU.supercontig_128.66 evm.TU.supercontig_2452.1 evm.TU.supercontig_2946.1 evm.TU.supercontig_1461.3 evm.TU.supercontig_13.100 evm.TU.contig_47126 evm.TU.supercontig_113.62 evm.TU.supercontig_2.237 evm.TU.supercontig_31.8 evm.TU.supercontig_56.94 evm.TU.supercontig_532.1 evm.TU.supercontig_69.55 gevm.TU.contig_25091.3 evm.TU.supercontig_12.90 evm.TU.supercontig_3.214 evm.TU.supercontig_25.21 evm.TU.supercontig_575.2 evm.TU.supercontig_14.162 gevm.TU.contig_30677.2 evm.TU.supercontig_27.231
evm.TU.supercontig_90.18 evm.TU.supercontig_27.14 evm.TU.contig_40776 evm.TU.supercontig_46.146 evm.TU.supercontig_40.73 evm.TU.supercontig_28.26 evm.TU.supercontig_203.2 evm.TU.supercontig_45.57 evm.TU.contig_36670 evm.TU.supercontig_29.55 evm.TU.supercontig_6.67 evm.TU.supercontig_37.61 evm.TU.supercontig_953.3 evm.TU.supercontig_43.79 evm.TU.supercontig_3.350 evm.TU.supercontig_29.89 evm.TU.supercontig_43.94 evm.TU.supercontig_2742.1 evm.TU.supercontig_32.114 evm.TU.supercontig_27.230 evm.TU.supercontig_32.53 evm.TU.supercontig_19.17 evm.TU.supercontig_36.77 evm.TU.supercontig_26.99 evm.TU.supercontig_87.86
evm.TU.supercontig_121.21 evm.TU.supercontig_98.69 evm.TU.supercontig_53.2 evm.TU.supercontig_1080.2 evm.TU.supercontig_75.107 evm.TU.supercontig_64.6 evm.TU.supercontig_19.257 evm.TU.supercontig_9.249 evm.TU.supercontig_26.141 evm.TU.contig_40702 evm.TU.supercontig_183.30 evm.TU.supercontig_127.22 evm.TU.supercontig_3792.1 evm.TU.supercontig_78.17 evm.TU.supercontig_146.44 evm.TU.supercontig_129.40 evm.TU.supercontig_0.133 evm.TU.supercontig_47.73 evm.TU.supercontig_3.406 evm.TU.supercontig_74.9 evm.TU.supercontig_2.227 evm.TU.supercontig_5.94 evm.TU.supercontig_55.56 evm.TU.supercontig_62.11 evm.TU.supercontig_85.115
evm.TU.supercontig_6.197 evm.TU.supercontig_3.394 evm.TU.supercontig_8.251 evm.TU.supercontig_87.98 evm.TU.supercontig_33.14 evm.TU.supercontig_83.5 evm.TU.supercontig_34.142 evm.TU.supercontig_7.239 evm.TU.supercontig_53.151 evm.TU.supercontig_55.10 evm.TU.supercontig_273.7 evm.TU.supercontig_33.43 evm.TU.supercontig_66.109 evm.TU.supercontig_62.154 evm.TU.supercontig_81.30 evm.TU.supercontig_18.167 evm.TU.supercontig_26.161 evm.TU.supercontig_2528.1 evm.TU.supercontig_1376.2 evm.TU.supercontig_151.44 evm.TU.supercontig_29.17 evm.TU.supercontig_173.20 evm.TU.contig_46104 evm.TU.supercontig_33.19 evm.TU.supercontig_14.69
evm.TU.supercontig_5.165 evm.TU.supercontig_174.5 evm.TU.supercontig_59.139 evm.TU.supercontig_48.6 evm.TU.supercontig_2.275 evm.TU.supercontig_99.36 evm.TU.supercontig_4.164 evm.TU.supercontig_3.410 evm.TU.supercontig_55.59 evm.TU.supercontig_70.69 evm.TU.supercontig_1.46 gevm.TU.contig_31478.1 evm.TU.supercontig_1.305 evm.TU.supercontig_140.55 evm.TU.supercontig_26.200 evm.TU.supercontig_2055.2 evm.TU.contig_42374 evm.TU.supercontig_1377.1 evm.TU.supercontig_106.97 evm.TU.supercontig_169.32 evm.TU.contig_48208 evm.TU.supercontig_87.23 evm.TU.supercontig_160.5 evm.TU.supercontig_63.29 evm.TU.supercontig_9.382
evm.TU.supercontig_25.128 evm.TU.supercontig_244.12 evm.TU.supercontig_26.77 evm.TU.supercontig_1.401 evm.TU.supercontig_3.37 evm.TU.supercontig_5.135 evm.TU.supercontig_104.43 evm.TU.supercontig_37.161 evm.TU.supercontig_21.211 evm.TU.supercontig_21.42 evm.TU.supercontig_152.4 evm.TU.supercontig_77.2 evm.TU.supercontig_53.59 evm.TU.supercontig_26.187 evm.TU.supercontig_21.57 evm.TU.supercontig_66.108 evm.TU.supercontig_116.56 evm.TU.supercontig_604.1 evm.TU.contig_47210 evm.TU.contig_42382 evm.TU.supercontig_152.60 evm.TU.supercontig_837.3 evm.TU.supercontig_39.26 evm.TU.supercontig_29.133 evm.TU.supercontig_167.7
evm.TU.supercontig_2070.1 evm.TU.supercontig_73.69 evm.TU.supercontig_32.139 evm.TU.supercontig_78.71 evm.TU.supercontig_211.36 evm.TU.supercontig_1.381 evm.TU.supercontig_66.121 evm.TU.supercontig_91.82 evm.TU.supercontig_97.51 evm.TU.supercontig_43.110 evm.TU.supercontig_604.3 evm.TU.supercontig_19.42 evm.TU.contig_28580 evm.TU.supercontig_2461.1 evm.TU.supercontig_45.15 evm.TU.supercontig_42.129 evm.TU.supercontig_1467.2 evm.TU.supercontig_639.1 evm.TU.supercontig_6.236 evm.TU.supercontig_57.64 evm.TU.supercontig_95.79 evm.TU.supercontig_99.3 evm.TU.contig_38868 evm.TU.supercontig_4.13 evm.TU.supercontig_3.434
evm.TU.supercontig_48.146 evm.TU.supercontig_12.249 evm.TU.supercontig_21.67 evm.TU.supercontig_2017.1 evm.TU.supercontig_103.14 evm.TU.supercontig_137.25 evm.TU.supercontig_112.67 evm.TU.supercontig_167.4 evm.TU.supercontig_29.157 evm.TU.supercontig_285.2 evm.TU.supercontig_46.163 evm.TU.supercontig_62.39 evm.TU.supercontig_104.100 evm.TU.supercontig_116.79 evm.TU.supercontig_15.91 evm.TU.supercontig_162.25 evm.TU.supercontig_83.8 gevm.TU.contig_36578.1 evm.TU.supercontig_117.46 evm.TU.supercontig_9.19 evm.TU.supercontig_14.234 evm.TU.supercontig_3.234 evm.TU.supercontig_13.21 evm.TU.supercontig_60.96 evm.TU.supercontig_81.28
evm.TU.contig_31346 evm.TU.supercontig_25.34 evm.TU.supercontig_136.49 evm.TU.contig_36992 evm.TU.supercontig_26.5 evm.TU.supercontig_61.24 evm.TU.supercontig_112.4 evm.TU.supercontig_65.109 evm.TU.supercontig_18.3 evm.TU.supercontig_17.203 evm.TU.supercontig_114.38 evm.TU.supercontig_16.34 evm.TU.supercontig_95.63 evm.TU.supercontig_5.129 evm.TU.supercontig_7.206 evm.TU.supercontig_8.73 evm.TU.supercontig_37.195 evm.TU.supercontig_1639.3 evm.TU.supercontig_96.60 evm.TU.supercontig_130.73 evm.TU.supercontig_86.62 evm.TU.supercontig_370.1 evm.TU.supercontig_15.104 evm.TU.supercontig_43.115 evm.TU.supercontig_122.1
evm.TU.supercontig_273.6 evm.TU.contig_32995 evm.TU.supercontig_35.20 evm.TU.supercontig_139.75 evm.TU.supercontig_21.65 evm.TU.supercontig_81.62 evm.TU.supercontig_43.152 evm.TU.supercontig_1119.2 evm.TU.supercontig_55.149 evm.TU.supercontig_5.289 evm.TU.supercontig_101.27 evm.TU.supercontig_51.14 evm.TU.supercontig_3.42 evm.TU.supercontig_6326.1 evm.TU.supercontig_2.273 evm.TU.supercontig_66.52 evm.TU.supercontig_209.13 evm.TU.supercontig_248.7 evm.TU.supercontig_60.57 evm.TU.contig_45488 evm.TU.supercontig_25.201 evm.TU.supercontig_9.343 evm.TU.supercontig_25.127 evm.TU.supercontig_1183.3 evm.TU.supercontig_20.234
evm.TU.supercontig_155.33 evm.TU.supercontig_74.28 evm.TU.supercontig_48.168 evm.TU.supercontig_106.8 evm.TU.contig_41422 evm.TU.supercontig_3.8 evm.TU.supercontig_9.356 evm.TU.supercontig_75.80 evm.TU.supercontig_8.113 evm.TU.supercontig_49.28 evm.TU.supercontig_6.368 evm.TU.supercontig_129.31 evm.TU.supercontig_198.33 evm.TU.contig_29422 evm.TU.supercontig_20.231 evm.TU.supercontig_116.47 evm.TU.supercontig_27.175 evm.TU.supercontig_35.62 evm.TU.supercontig_106.71 evm.TU.supercontig_131.62 evm.TU.supercontig_83.80 evm.TU.supercontig_12.6 evm.TU.supercontig_9.301 evm.TU.supercontig_2048.1 evm.TU.supercontig_184.27
evm.TU.supercontig_43.37 gevm.TU.contig_26343.1 evm.TU.supercontig_186.9 evm.TU.contig_43414 evm.TU.supercontig_104.55 evm.TU.supercontig_3.109 evm.TU.supercontig_45.16 evm.TU.contig_30574 evm.TU.supercontig_131.79 evm.TU.supercontig_15.62 evm.TU.supercontig_81.130 evm.TU.supercontig_756.4 evm.TU.supercontig_166.45 evm.TU.supercontig_19.245 evm.TU.supercontig_116.17 evm.TU.supercontig_119.10 evm.TU.supercontig_161.20 evm.TU.supercontig_95.8 evm.TU.supercontig_44.140 evm.TU.supercontig_28.43 evm.TU.supercontig_66.49 evm.TU.supercontig_70.38 evm.TU.supercontig_8.111 evm.TU.contig_33195 evm.TU.supercontig_3006.2
evm.TU.supercontig_48.151 evm.TU.supercontig_12.24 evm.TU.supercontig_9.279 evm.TU.supercontig_19.99 evm.TU.supercontig_1385.1 evm.TU.supercontig_4.80 evm.TU.supercontig_44.114 evm.TU.supercontig_12.248 evm.TU.supercontig_84.44 evm.TU.contig_38326 evm.TU.supercontig_28.2 evm.TU.supercontig_15.1 evm.TU.contig_41047 evm.TU.supercontig_7.153 evm.TU.supercontig_80.125 evm.TU.supercontig_370.9 evm.TU.supercontig_119.89 evm.TU.contig_30749 evm.TU.supercontig_37.186 evm.TU.supercontig_27.89 evm.TU.supercontig_2.399 evm.TU.supercontig_34.161 evm.TU.supercontig_16.61 evm.TU.supercontig_44.48 evm.TU.supercontig_13.71
evm.TU.supercontig_1.240 evm.TU.supercontig_2.134 evm.TU.supercontig_17.192 evm.TU.supercontig_183.26 evm.TU.supercontig_8.81 evm.TU.supercontig_34.219 evm.TU.supercontig_21.169 evm.TU.supercontig_289.5 evm.TU.supercontig_89.67 evm.TU.supercontig_14.197 evm.TU.supercontig_120.40 evm.TU.supercontig_18.4 evm.TU.supercontig_116.87 evm.TU.contig_39226 gevm.TU.contig_30366.1 evm.TU.supercontig_2639.1 evm.TU.contig_36119 evm.TU.supercontig_50.28 evm.TU.supercontig_132.37 evm.TU.supercontig_59.119 evm.TU.supercontig_1.45 evm.TU.supercontig_3.493 evm.TU.supercontig_66.34 evm.TU.contig_35439 evm.TU.supercontig_103.78
evm.TU.supercontig_76.65 evm.TU.supercontig_347.1 evm.TU.supercontig_13.181 evm.TU.supercontig_4.137 evm.TU.supercontig_36.14 evm.TU.supercontig_66.86 evm.TU.supercontig_17.1 evm.TU.supercontig_13.302 evm.TU.supercontig_112.23 evm.TU.supercontig_6.122 evm.TU.supercontig_403.2 evm.TU.supercontig_37.185 evm.TU.supercontig_1244.2 evm.TU.supercontig_62.55 evm.TU.contig_38263 evm.TU.supercontig_46.116 evm.TU.supercontig_23.76 evm.TU.contig_36658 evm.TU.supercontig_60.31 evm.TU.supercontig_66.50 evm.TU.supercontig_90.37 evm.TU.supercontig_53.11 evm.TU.supercontig_104.39 evm.TU.supercontig_197.29 evm.TU.supercontig_37.212
evm.TU.supercontig_2.151 evm.TU.contig_45431 evm.TU.supercontig_4.177 evm.TU.supercontig_2033.1 evm.TU.supercontig_165.4 evm.TU.supercontig_4.101 evm.TU.supercontig_736.1 evm.TU.supercontig_83.29 gevm.TU.contig_24415.10 evm.TU.supercontig_5.121 evm.TU.supercontig_6.6 gevm.TU.contig_33664.1 evm.TU.supercontig_718.3 evm.TU.supercontig_74.42 evm.TU.supercontig_135.37 evm.TU.supercontig_26.287 evm.TU.supercontig_46.93 evm.TU.supercontig_247.8 evm.TU.supercontig_106.30 evm.TU.supercontig_966.2 gevm.TU.contig_30628.1 evm.TU.supercontig_46.164 evm.TU.supercontig_23.97 evm.TU.supercontig_32.152 evm.TU.supercontig_132.72
evm.TU.supercontig_26.257 evm.TU.supercontig_2.201 evm.TU.supercontig_8.236 evm.TU.supercontig_52.57 evm.TU.supercontig_189.8 evm.TU.supercontig_10.157 evm.TU.supercontig_14.215 evm.TU.supercontig_8.140 evm.TU.supercontig_56.65 evm.TU.supercontig_53.49 evm.TU.supercontig_33.121 evm.TU.supercontig_13.51 evm.TU.supercontig_2.31 evm.TU.supercontig_159.17 evm.TU.supercontig_131.90 evm.TU.supercontig_25.158 evm.TU.supercontig_209.41 evm.TU.supercontig_8.215 evm.TU.supercontig_196.5 evm.TU.supercontig_5.60 evm.TU.supercontig_228.5 evm.TU.supercontig_33.12 evm.TU.supercontig_12.251 evm.TU.contig_40487 evm.TU.supercontig_71.2
evm.TU.contig_42046 evm.TU.supercontig_29.100 evm.TU.supercontig_53.79 evm.TU.supercontig_31.72 evm.TU.supercontig_496.3 evm.TU.supercontig_56.78 evm.TU.supercontig_97.6 evm.TU.contig_33226 evm.TU.supercontig_21.68 evm.TU.supercontig_81.90 evm.TU.supercontig_27.128 evm.TU.supercontig_6.305 evm.TU.supercontig_83.44 evm.TU.supercontig_36.179 evm.TU.supercontig_54.81 evm.TU.supercontig_33.204 evm.TU.supercontig_87.32 evm.TU.supercontig_44.84 evm.TU.supercontig_10.74 evm.TU.contig_41041 evm.TU.supercontig_12.287 gevm.TU.contig_32972.1 evm.TU.supercontig_61.45 evm.TU.supercontig_7.152 evm.TU.supercontig_2.89
gevm.TU.contig_31932.1 evm.TU.supercontig_373.9 evm.TU.supercontig_2.435 evm.TU.supercontig_32.116 evm.TU.supercontig_120.15 evm.TU.supercontig_10.240 evm.TU.contig_35483 evm.TU.supercontig_43.109 evm.TU.supercontig_112.8 evm.TU.supercontig_50.22 evm.TU.supercontig_62.86 gevm.TU.contig_29144.1 evm.TU.supercontig_1.3 evm.TU.supercontig_28.140 evm.TU.supercontig_14.208 evm.TU.supercontig_48.3 evm.TU.supercontig_180.18 evm.TU.supercontig_2298.2 evm.TU.supercontig_21.210 evm.TU.supercontig_69.7 evm.TU.supercontig_56.113 evm.TU.supercontig_81.119 evm.TU.supercontig_19.119 evm.TU.supercontig_7.265 evm.TU.supercontig_37.94
evm.TU.supercontig_30.22 evm.TU.supercontig_79.14 evm.TU.supercontig_83.85 evm.TU.supercontig_158.1 evm.TU.supercontig_40.43 evm.TU.supercontig_192.13 evm.TU.supercontig_131.47 evm.TU.supercontig_101.48 evm.TU.supercontig_18.97 evm.TU.supercontig_104.82 evm.TU.supercontig_21.71 evm.TU.supercontig_5.77 evm.TU.supercontig_2619.1 evm.TU.supercontig_64.134 evm.TU.supercontig_21.207 evm.TU.supercontig_1028.3 evm.TU.supercontig_21.135 evm.TU.supercontig_52.91 evm.TU.supercontig_13.292 evm.TU.supercontig_48.79 evm.TU.supercontig_2.95 evm.TU.supercontig_37.166 evm.TU.supercontig_9.137 evm.TU.contig_34074 evm.TU.supercontig_107.57
evm.TU.supercontig_107.18 evm.TU.supercontig_74.36 evm.TU.supercontig_1618.1 evm.TU.supercontig_71.28 evm.TU.supercontig_152.43 evm.TU.supercontig_14.217 evm.TU.contig_30120 evm.TU.supercontig_18.118 evm.TU.supercontig_12.29 evm.TU.supercontig_18.215 evm.TU.supercontig_49.26 evm.TU.supercontig_125.54 evm.TU.supercontig_169.49 evm.TU.supercontig_62.91 evm.TU.supercontig_48.210 evm.TU.supercontig_16.111 evm.TU.supercontig_65.30 evm.TU.supercontig_112.53 evm.TU.supercontig_1458.2 evm.TU.supercontig_131.39 evm.TU.supercontig_49.156 evm.TU.supercontig_25.194 evm.TU.supercontig_45.42 evm.TU.contig_34913 evm.TU.supercontig_85.83
evm.TU.supercontig_179.36 evm.TU.supercontig_106.113 evm.TU.supercontig_184.10 evm.TU.supercontig_92.90 evm.TU.supercontig_12.77 evm.TU.supercontig_55.80 evm.TU.supercontig_466.5 evm.TU.supercontig_49.94 evm.TU.supercontig_97.107 evm.TU.supercontig_1.260 evm.TU.supercontig_34.206 evm.TU.supercontig_64.104 evm.TU.supercontig_87.93 evm.TU.supercontig_157.8 evm.TU.supercontig_58.134 evm.TU.supercontig_3.253 evm.TU.supercontig_82.15 evm.TU.supercontig_81.146 evm.TU.supercontig_111.16 evm.TU.supercontig_34.124 evm.TU.supercontig_16.46 evm.TU.supercontig_46.37 evm.TU.supercontig_71.72 evm.TU.supercontig_132.58 evm.TU.supercontig_119.6
evm.TU.supercontig_6.12 evm.TU.supercontig_107.67 evm.TU.supercontig_9.186 evm.TU.supercontig_40.3 evm.TU.supercontig_42.121 evm.TU.supercontig_416.2 evm.TU.supercontig_158.8 evm.TU.supercontig_87.66 evm.TU.supercontig_115.13 evm.TU.supercontig_47.37 evm.TU.supercontig_140.11 evm.TU.supercontig_23.52 evm.TU.supercontig_117.65 evm.TU.supercontig_76.62 gevm.TU.contig_40739.1 evm.TU.supercontig_101.14 evm.TU.supercontig_84.105 evm.TU.supercontig_74.15 evm.TU.supercontig_1.68 evm.TU.supercontig_58.109 evm.TU.supercontig_129.71 evm.TU.supercontig_5.7 evm.TU.contig_31168 evm.TU.contig_39760 evm.TU.supercontig_83.94
evm.TU.supercontig_155.30 evm.TU.contig_45992 evm.TU.supercontig_37.44 evm.TU.supercontig_26.188 evm.TU.supercontig_190.28 evm.TU.supercontig_286.4 evm.TU.supercontig_3.150 evm.TU.supercontig_235.19 gevm.TU.contig_27553.1 evm.TU.supercontig_6.40 evm.TU.supercontig_157.62 evm.TU.supercontig_36.207 evm.TU.supercontig_3.477 evm.TU.supercontig_29.95 evm.TU.supercontig_70.7 evm.TU.supercontig_34.127 evm.TU.supercontig_1.208 evm.TU.supercontig_6.117 evm.TU.contig_38244 evm.TU.supercontig_123.52 evm.TU.supercontig_10.239 evm.TU.supercontig_6.144 evm.TU.supercontig_142.55 evm.TU.supercontig_51.50 evm.TU.supercontig_82.58
evm.TU.supercontig_48.223 evm.TU.contig_30780 evm.TU.supercontig_135.40 evm.TU.supercontig_25.125 evm.TU.supercontig_1427.1 evm.TU.supercontig_21.121 evm.TU.contig_37194 evm.TU.supercontig_71.51 evm.TU.supercontig_36.106 evm.TU.supercontig_103.66 evm.TU.contig_37811 evm.TU.supercontig_47.22 evm.TU.supercontig_58.98 evm.TU.supercontig_36.45 evm.TU.supercontig_2267.1 evm.TU.contig_40164 evm.TU.supercontig_142.22 evm.TU.supercontig_49.18 evm.TU.supercontig_277.2 evm.TU.supercontig_114.45 evm.TU.supercontig_157.53 gevm.TU.contig_32743.1 evm.TU.supercontig_138.24 evm.TU.supercontig_81.44 evm.TU.supercontig_126.27
evm.TU.supercontig_12.152 evm.TU.supercontig_6.160 evm.TU.contig_45104 evm.TU.supercontig_4.158 evm.TU.supercontig_13.82 evm.TU.supercontig_5.195 evm.TU.contig_35287 evm.TU.supercontig_2.117 evm.TU.supercontig_115.47 evm.TU.supercontig_1880.1 evm.TU.supercontig_18.98 evm.TU.supercontig_29.91 evm.TU.supercontig_104.101 evm.TU.supercontig_51.18 evm.TU.supercontig_62.5 evm.TU.supercontig_453.1 evm.TU.supercontig_81.148 evm.TU.supercontig_150.29 evm.TU.contig_33192 evm.TU.supercontig_856.2 evm.TU.supercontig_245.14 evm.TU.supercontig_58.20 evm.TU.supercontig_11.178 evm.TU.supercontig_2592.1 evm.TU.supercontig_81.60
evm.TU.supercontig_36.57 evm.TU.supercontig_186.8 evm.TU.supercontig_40.20 evm.TU.supercontig_42.110 evm.TU.supercontig_9.369 evm.TU.supercontig_12.132 evm.TU.supercontig_69.21 evm.TU.supercontig_64.169 evm.TU.supercontig_373.6 evm.TU.supercontig_223.4 evm.TU.contig_32775 evm.TU.supercontig_49.136 evm.TU.supercontig_706.1 evm.TU.supercontig_49.66 evm.TU.supercontig_48.149 evm.TU.contig_42761 evm.TU.supercontig_277.14 evm.TU.contig_44850 evm.TU.supercontig_115.55 evm.TU.supercontig_33.95 evm.TU.supercontig_34.167 evm.TU.supercontig_93.6 evm.TU.supercontig_4.114 gevm.TU.contig_42663.2 evm.TU.supercontig_19.191
evm.TU.supercontig_70.20 evm.TU.supercontig_89.65 evm.TU.supercontig_8.141 evm.TU.supercontig_8.17 evm.TU.supercontig_63.15 evm.TU.supercontig_970.1 evm.TU.supercontig_38.54 evm.TU.supercontig_1158.3 evm.TU.supercontig_1205.1 evm.TU.supercontig_160.14 evm.TU.supercontig_11.62 evm.TU.supercontig_54.20 evm.TU.supercontig_39.73 evm.TU.supercontig_75.10 evm.TU.contig_33001 evm.TU.supercontig_250.10 evm.TU.supercontig_89.9 evm.TU.supercontig_165.14 evm.TU.supercontig_85.76 evm.TU.supercontig_229.4 evm.TU.supercontig_76.8 evm.TU.supercontig_44.90 evm.TU.contig_31226 evm.TU.supercontig_3201.1 evm.TU.supercontig_21.31
gevm.TU.contig_31884.2 evm.TU.supercontig_58.11 evm.TU.supercontig_332.3 evm.TU.supercontig_2.75 evm.TU.supercontig_142.25 evm.TU.contig_43889 evm.TU.supercontig_7.240 gevm.TU.contig_30829.2 evm.TU.supercontig_42.140 evm.TU.supercontig_189.14 evm.TU.supercontig_32.83 evm.TU.supercontig_1.198 evm.TU.supercontig_184.8 evm.TU.supercontig_11.99 evm.TU.supercontig_215.12 evm.TU.supercontig_174.7 evm.TU.supercontig_6.348 gevm.TU.contig_26789.5 evm.TU.supercontig_179.47 evm.TU.supercontig_155.29 evm.TU.supercontig_20.185 evm.TU.supercontig_775.2 gevm.TU.contig_27553.2 evm.TU.supercontig_80.77 evm.TU.supercontig_43.38
evm.TU.supercontig_3.212 evm.TU.supercontig_26.108 evm.TU.supercontig_41.56 evm.TU.supercontig_6.27 evm.TU.supercontig_2.214 evm.TU.contig_39806 evm.TU.supercontig_127.42 evm.TU.supercontig_2.3 evm.TU.supercontig_5.358 evm.TU.supercontig_544.2 evm.TU.contig_32589 evm.TU.supercontig_108.78 evm.TU.supercontig_807.5 evm.TU.supercontig_39.38 evm.TU.supercontig_1962.1 evm.TU.supercontig_75.99 evm.TU.contig_37981 evm.TU.supercontig_29.112 evm.TU.supercontig_117.66 evm.TU.supercontig_5.96 evm.TU.supercontig_48.4 evm.TU.supercontig_43.120 evm.TU.supercontig_51.135 evm.TU.contig_43223 evm.TU.supercontig_104.36
evm.TU.supercontig_187.24 evm.TU.supercontig_292.5 evm.TU.contig_38705 evm.TU.supercontig_101.29 evm.TU.supercontig_152.34 evm.TU.supercontig_1.283 evm.TU.supercontig_198.15 evm.TU.supercontig_19.266 evm.TU.supercontig_37.131 evm.TU.supercontig_106.15 evm.TU.supercontig_2.36 evm.TU.supercontig_62.159 evm.TU.supercontig_52.150 evm.TU.supercontig_81.145 evm.TU.supercontig_91.31 evm.TU.supercontig_1.180 evm.TU.supercontig_178.8 evm.TU.supercontig_36.89 evm.TU.supercontig_9.210 evm.TU.supercontig_5.90 evm.TU.supercontig_390.8 evm.TU.supercontig_6.159 gevm.TU.contig_40543.2 evm.TU.supercontig_453.3 evm.TU.supercontig_1564.1
evm.TU.supercontig_26.198 evm.TU.supercontig_44.74 evm.TU.supercontig_43.125 evm.TU.supercontig_51.24 evm.TU.supercontig_49.151 evm.TU.contig_47618 evm.TU.supercontig_43.49 evm.TU.supercontig_60.62 evm.TU.supercontig_26.224 evm.TU.supercontig_287.4 gevm.TU.contig_26396.1 evm.TU.supercontig_107.43 evm.TU.supercontig_18.96 evm.TU.supercontig_16.23 evm.TU.contig_47657 evm.TU.supercontig_94.3 evm.TU.supercontig_106.36 evm.TU.supercontig_6.74 evm.TU.supercontig_51.158 evm.TU.supercontig_852.2 evm.TU.supercontig_2974.2 evm.TU.supercontig_19.199 evm.TU.supercontig_96.36 evm.TU.supercontig_9.272 evm.TU.supercontig_211.31
evm.TU.supercontig_198.13 evm.TU.supercontig_13.101 evm.TU.supercontig_81.106 evm.TU.supercontig_106.86 evm.TU.supercontig_190.24 evm.TU.supercontig_70.17 evm.TU.supercontig_2.106 evm.TU.supercontig_21.194 evm.TU.supercontig_42.169 evm.TU.supercontig_115.34 evm.TU.contig_31184 evm.TU.supercontig_791.4 evm.TU.supercontig_12.62 evm.TU.supercontig_35.12 evm.TU.supercontig_16.62 evm.TU.supercontig_37.184 evm.TU.contig_36007 evm.TU.supercontig_3114.1 evm.TU.contig_31870 evm.TU.supercontig_180.12 evm.TU.supercontig_55.86 evm.TU.contig_44662 evm.TU.supercontig_4.112 evm.TU.supercontig_480.2 evm.TU.supercontig_49.27
evm.TU.supercontig_9.25 evm.TU.supercontig_64.103 evm.TU.supercontig_71.62 evm.TU.supercontig_1111.3 evm.TU.supercontig_22.82 evm.TU.contig_36576 evm.TU.supercontig_12.237 evm.TU.supercontig_34.154 evm.TU.supercontig_120.27 evm.TU.supercontig_37.56 gevm.TU.contig_32257.1 evm.TU.supercontig_161.22 evm.TU.supercontig_182.5 evm.TU.supercontig_482.3 evm.TU.supercontig_28.113 evm.TU.supercontig_13.86 evm.TU.supercontig_65.36 evm.TU.supercontig_282.11 evm.TU.supercontig_55.161 evm.TU.supercontig_107.82 evm.TU.contig_36681 evm.TU.supercontig_27.191 evm.TU.supercontig_18.241 evm.TU.supercontig_10.217 evm.TU.supercontig_126.22
evm.TU.supercontig_183.14 evm.TU.supercontig_18.233 evm.TU.contig_35430 evm.TU.supercontig_12.173 gevm.TU.contig_28523.3 evm.TU.supercontig_27.140 evm.TU.supercontig_5.40 evm.TU.supercontig_46.57 evm.TU.supercontig_78.8 evm.TU.supercontig_162.6 evm.TU.contig_30056 evm.TU.supercontig_81.147 evm.TU.supercontig_6.375 evm.TU.supercontig_928.1 evm.TU.supercontig_85.110 evm.TU.supercontig_83.12 evm.TU.supercontig_177.24 evm.TU.supercontig_52.53 evm.TU.supercontig_107.3 evm.TU.supercontig_1017.1 evm.TU.supercontig_9.38 evm.TU.supercontig_26.54 evm.TU.supercontig_731.1 evm.TU.supercontig_23.141 evm.TU.supercontig_148.38
evm.TU.contig_40446 evm.TU.supercontig_128.67 evm.TU.supercontig_13.52 evm.TU.supercontig_23.74 evm.TU.supercontig_188.16 evm.TU.supercontig_152.47 evm.TU.supercontig_110.43 evm.TU.supercontig_47.8 evm.TU.supercontig_12.9 evm.TU.supercontig_48.44 evm.TU.supercontig_26.261 evm.TU.supercontig_117.3 evm.TU.supercontig_44.61 evm.TU.supercontig_160.13 evm.TU.supercontig_49.104 evm.TU.supercontig_6.254 evm.TU.supercontig_184.25 evm.TU.supercontig_701.3 evm.TU.supercontig_70.6 evm.TU.contig_41548 evm.TU.supercontig_115.49 evm.TU.supercontig_52.3 evm.TU.supercontig_94.35 evm.TU.supercontig_26.18 evm.TU.contig_30479
evm.TU.supercontig_75.103 evm.TU.supercontig_83.81 evm.TU.supercontig_71.27 evm.TU.supercontig_49.103 evm.TU.supercontig_28.123 evm.TU.supercontig_97.59 evm.TU.contig_36848 evm.TU.supercontig_82.12 evm.TU.supercontig_563.3 evm.TU.supercontig_30.94 gevm.TU.contig_31432.2 evm.TU.supercontig_165.42 evm.TU.supercontig_209.38 evm.TU.supercontig_124.49 evm.TU.supercontig_150.7 evm.TU.supercontig_37.230 evm.TU.supercontig_138.43 evm.TU.supercontig_70.78 evm.TU.supercontig_2.352 evm.TU.supercontig_266.5 evm.TU.contig_36445 evm.TU.supercontig_58.19 evm.TU.supercontig_17.196 evm.TU.supercontig_3389.1 evm.TU.contig_30103
evm.TU.supercontig_73.14 evm.TU.supercontig_2949.1 evm.TU.contig_32367 evm.TU.contig_34217 evm.TU.supercontig_6.231 evm.TU.supercontig_104.73 evm.TU.supercontig_81.85 evm.TU.supercontig_83.84 evm.TU.supercontig_195.22 evm.TU.supercontig_131.54 evm.TU.supercontig_35.29 evm.TU.supercontig_1152.1 evm.TU.supercontig_71.25 evm.TU.supercontig_9.134 evm.TU.supercontig_21.161 evm.TU.supercontig_1258.3 evm.TU.supercontig_5.245 evm.TU.contig_43609 evm.TU.supercontig_43.30 evm.TU.supercontig_53.97 evm.TU.supercontig_125.5 evm.TU.supercontig_16.199 evm.TU.supercontig_48.195 evm.TU.supercontig_43.157 evm.TU.supercontig_2.200
